Carbapenem biosynthesis - Hydrogenovibrio thermophilus
KEGG pathway htr00332
Organism: Hydrogenovibrio thermophilus (Prokaryotes > Bacteria > other Gammaproteobacteria > Hydrogenovibrio)
Projected from a reference pathway through KEGG orthologs, so not all of it need apply to this organism.
Class: Metabolism > Biosynthesis of other secondary metabolites

Carbapenems are broad-spectrum beta-lactam antibiotics, which are often considered as the antibiotics of last resort. A naturally occurring carbapenem, thienamycin, was first discovered in Streptomyces cattleya. This diagram shows how a simple carbapenem, carbapenem-3-carboxylate, is synthesized from malonyl-CoA and pyrroline-5-carboxylate. For structurally complex carbapenems, such as thienamycin, olivanic acid, epi-thienamycin and carbapenems of the OA-6129 group, uncertainty remains about the mechanism and timing for the inversion of the C-5 carbapenam bridgehead, the desaturation of the C-2/C-3 bond and the attachment of the C-2 and C-6 side chains.

Reactions
  L-Glutamate => L-Glutamyl 5-phosphate. ATP + L-Glutamate <=> ADP + L-Glutamyl 5-phosphate (R00239, EC 2.7.2.11). Catalysed by glutamate 5-kinase: EPV75_02215.
  L-Glutamyl 5-phosphate => L-Glutamate 5-semialdehyde. L-Glutamate 5-semialdehyde + Orthophosphate + NADP+ <=> L-Glutamyl 5-phosphate + NADPH + H+ (R03313, EC 1.2.1.41). Catalysed by glutamate-5-semialdehyde dehydrogenase: EPV75_03015.
